A KEGG organism pathway
Organism: Mycoplasma crocodyli (Prokaryotes > Bacteria > Mycoplasmatota > Mycoplasma)
Derived from the reference map by orthology, which does not show that the pathway is active here.

## Genes
- atpA (MCRO_0368): ATP synthase F1, alpha subunit [K02111; EC 7.1.2.2, 7.2.2.1]
- MCRO_0102: ATP synthase alpha/beta family, nucleotide-binding domain protein [K02111; EC 7.1.2.2, 7.2.2.1]
- atpD_2 (MCRO_0366): ATP synthase F1, beta subunit [K02112; EC 7.1.2.2, 7.2.2.1]
- atpD_1 (MCRO_0101): ATP synthase F1, beta subunit [K02112; EC 7.1.2.2, 7.2.2.1]
- atpG (MCRO_0367): ATP synthase F1, gamma subunit [K02115]
- atpH (MCRO_0369): ATP synthase F1, delta subunit [K02113]
- atpC (MCRO_0365): ATP synthase F1, epsilon subunit [K02114]
- atpB (MCRO_0372): ATP synthase F0, A subunit [K02108]
- atpF (MCRO_0370): ATP synthase F0, B subunit [K02109]
- atpE (MCRO_0371): ATP synthase C chain, sodium ion specific (Lipid-bindingprotein) [K02110]
- ppa (MCRO_0271): inorganic diphosphatase [K01507; EC 3.6.1.1]

This pathway is Oxidative phosphorylation - Mycoplasma crocodyli.
KEGG pathway mcd00190
Class: Metabolism > Energy metabolism

## Modules complete in this genome
- F-type ATPase, prokaryotes and chloroplasts (M00157)
